Cholesterol biosynthesis 3 (Kandustch-Russell pathway) in Seriola dumerili
Subsystem of 41447 (GEMsforTrophicLevels), a genome-scale metabolic model of Seriola dumerili. It holds 16 reactions and 10 genes.

1. HMR_1535, EC 1.3.1.72
   H+ + lanosterol + NADPH => 24,25-dihydrolanosterol + NADP+  (cytosol)
   Genes: dhcr24

2. Sterol 14Alpha-Demethylase (HMR_1536), EC 1.14.13.70
   24,25-dihydrolanosterol + H+ + NADPH + O2 => 4,4-dimethyl-14alpha-hydroxymethyl-5alpha-cholesta-8-en-3beta-ol + H2O + NADP+  (cytosol)
   Genes: cyp51a1

3. Sterol 14Alpha-Demethylase (HMR_1538), EC 1.14.13.70
   4,4-dimethyl-14alpha-hydroxymethyl-5alpha-cholesta-8-en-3beta-ol + H+ + NADPH + O2 => 4,4-dimethyl-14alpha-formyl-5alpha-cholesta-8-en-3beta-ol + 2 H2O + NADP+  (cytosol)
   Genes: cyp51a1

4. Sterol 14Alpha-Demethylase (HMR_1539), EC 1.14.13.70
   4,4-dimethyl-14alpha-formyl-5alpha-cholesta-8-en-3beta-ol + NADPH + O2 => 4,4-dimethyl-5alpha-cholesta-8,14-dien-3-beta-ol + formate + H2O + NADP+  (cytosol)
   Genes: cyp51a1

5. Delta14-Sterol Reductase (HMR_1540), EC 1.3.1.70
   4,4-dimethyl-5alpha-cholesta-8,14-dien-3-beta-ol + H+ + NADPH => 4,4-dimethyl-5alpha-cholesta-8-en-3-beta-ol + NADP+  (cytosol)
   Genes: lbr or tm7sf2
   Evidence: PMID 11111101

6. Methylsterol Monooxygenase (HMR_1543), EC 1.14.13.72
   4,4-dimethyl-5alpha-cholesta-8-en-3-beta-ol + H+ + NADPH + O2 => 4alpha-hydroxymethyl-4beta-methyl-5alpha-cholesta-8-en-3beta-ol + H2O + NADP+  (cytosol)
   Genes: faxdc2 or msmo1

7. Methylsterol Monooxygenase (HMR_1544), EC 1.14.13.72
   4alpha-hydroxymethyl-4beta-methyl-5alpha-cholesta-8-en-3beta-ol + H+ + NADPH + O2 => 4alpha-formyl-4beta-methyl-5alpha-cholesta-8-en-3beta-ol + 2 H2O + NADP+  (cytosol)
   Genes: faxdc2 or msmo1

8. Methylsterol Monooxygenase (HMR_1545), EC 1.14.13.72
   4alpha-formyl-4beta-methyl-5alpha-cholesta-8-en-3beta-ol + H+ + NADPH + O2 => 4alpha-carboxy-4beta-methyl-5alpha-cholesta-8-en-3beta-ol + H2O + NADP+  (cytosol)
   Genes: faxdc2 or msmo1

9. 3Beta-Hydroxysteroid-4Alpha-Carboxylate 3-Dehydrogenase (Decarboxylating) (HMR_1546), EC 1.1.1.170
   4alpha-carboxy-4beta-methyl-5alpha-cholesta-8-en-3beta-ol + NADP+ => 4alpha-methyl-5alpha-cholesta-8-en-3-one + CO2 + H+ + NADPH  (cytosol)
   Genes: nsdhl

10. 3Beta-Hydroxysteroid 3-Dehydrogenase (HMR_1547), EC 1.1.1.270
   4alpha-methyl-5alpha-cholesta-8-en-3-one + H+ + NADPH => 4alpha-methyl-cholesta-8-enol + NADP+  (cytosol)
   Genes: hsd17b7 or LOC111228986

11. Methylsterol Monooxygenase (HMR_1548), EC 1.14.13.72
   4alpha-methyl-cholesta-8-enol + H+ + NADPH + O2 => 4alpha-hydroxymethyl-5alpha-cholesta-8-en-3beta-ol + H2O + NADP+  (cytosol)
   Genes: faxdc2 or msmo1

12. Methylsterol Monooxygenase (HMR_1549), EC 1.14.13.72
   4alpha-hydroxymethyl-5alpha-cholesta-8-en-3beta-ol + H+ + NADPH + O2 => 4alpha-formyl-5alpha-cholesta-8-en-3beta-ol + 2 H2O + NADP+  (cytosol)
   Genes: faxdc2 or msmo1

13. Methylsterol Monooxygenase (HMR_1550), EC 1.14.13.72
   4alpha-formyl-5alpha-cholesta-8-en-3beta-ol + H+ + NADPH + O2 => 4alpha-carboxy-5alpha-cholesta-8-en-3beta-ol + H2O + NADP+  (cytosol)
   Genes: faxdc2 or msmo1

14. 3Beta-Hydroxysteroid-4Alpha-Carboxylate 3-Dehydrogenase (Decarboxylating) (HMR_1551), EC 1.1.1.170
   4alpha-carboxy-5alpha-cholesta-8-en-3beta-ol + NADP+ => 5alpha-cholesta-8-en-3-one + CO2 + H+ + NADPH  (cytosol)
   Genes: nsdhl

15. 3Beta-Hydroxysteroid 3-Dehydrogenase (HMR_1552), EC 1.1.1.270
   5alpha-cholesta-8-en-3-one + H+ + NADPH => cholestenol + NADP+  (cytosol)
   Genes: hsd17b7 or LOC111228986

16. HMR_1553, EC 5.3.3.5
   cholestenol => lathosterol  (cytosol)
   Genes: ebp
   Evidence: PMID 11111101, 12133002, 4475632, 5810070

Genes: dhcr24, cyp51a1, lbr, tm7sf2, faxdc2, msmo1, nsdhl, hsd17b7, LOC111228986, ebp